Organism: Plasmodium inui San Antonio 1. Proteins placed by automatic annotation (unreviewed entries).

Other members. Genes: C922_01095 (W7AAG0), C922_00272 (W7AKR8), C922_03551 (W7AL65)

Pathway: protein sumoylation (protein modification) in Plasmodium inui San Antonio 1.
